Thiamine metabolism in Alteromonas macleodii (strain DSM 17117 / Deep ecotype)
Subsystem of Path2Models BMID000000141289, a genome-scale metabolic model of Alteromonas macleodii (strain DSM 17117 / Deep ecotype). It holds 9 reactions and 8 genes.
The model assigns no subsystems; reactions are grouped by the KEGG pathway of their KEGG reaction, so a group may be only a fragment of its pathway. Arrows are two-way because the pipeline did not curate directions.

reaction | equation | compartment | EC | gene rule | PMID
MNXR48815_i: L-cysteine:[ThiI] sulfurtransferase | L-cysteine zwitterion + [Enzyme]-cysteine ⇌ L-alanine zwitterion + [Enzyme]-S-sulfanylcysteine | intracellular | 2.8.1.7 | MADE_1000595 or MADE_1012890 or MADE_1012910 | -
MNXR55840_i: ATP:4-amino-2-methyl-5-phosphomethylpyrimidine phosphotransferase | 2-Methyl-4-amino-5-hydroxymethylpyrimidine diphosphate + ADP ⇌ ATP + 4-amino-2-methyl-5-phosphonatomethylpyrimidine(2-) | intracellular | 2.7.4.7 | MADE_1000715 | -
MNXR2985_i: ATP:4-amino-5-hydroxymethyl-2-methylpyrimidine 5-phosphotransferase | H(+) + ADP + 4-amino-2-methyl-5-phosphonatomethylpyrimidine(2-) ⇌ ATP + 4-amino-5-hydroxymethyl-2-methylpyrimidine | intracellular | 2.7.1.49 | MADE_1000715 | -
MNXR15334_i: R03472 | 4-amino-5-hydroxymethyl-2-methylpyrimidine ⇌ 5-amino-1-(5-phosphonato-D-ribosyl)imidazol-3-ium | intracellular | - | MADE_1000720 | -
MNXR55960_i: 2-methyl-4-amino-5-hydroxymethylpyrimidine-diphosphate:4-methyl-5-(2-phosphoethyl)-thiazole 2-methyl-4-aminopyridine-5-methenyltransferase | H(+) + 2-Methyl-4-amino-5-hydroxymethylpyrimidine diphosphate + 4-methyl-5-(2-phosphonatooxyethyl)thiazole(2-) ⇌ diphosphate(3-) + thiamine(1+) monophosphate(2-) | intracellular | 2.5.1.3 | MADE_1000715 | -
MNXR17314_i: ATP:[ThiS] adenylyltransferase | diphosphate(3-) + C15813 ⇌ C15810 + ATP | intracellular | 2.7.7.73 | MADE_1000710 | -
MNXR55959_i: ATP:thiamin-phosphate phosphotransferase | ATP + thiamine(1+) monophosphate(2-) ⇌ ADP + Thiamine diphosphate | intracellular | 2.7.4.16 | MADE_1012425 | -
MNXR55934_i: Thiamin diphosphate phosphohydrolase | H2O + Thiamine diphosphate ⇌ H(+) + thiamine(1+) monophosphate(2-) + phosphate | intracellular | 3.6.1.15 | MADE_1012425 | -
MNXR1819_i: 1-Deoxy-D-xylulose-5-phosphate pyruvate-lyase (carboxylating) | H(+) + pyruvate + D-glyceraldehyde 3-phosphate ⇌ CO(2) + 1-deoxy-D-xylulose 5-phosphate(2-) | intracellular | 2.2.1.7 | MADE_1012415 | -

Genes: MADE_1012425, MADE_1000595, MADE_1012890, MADE_1012910, MADE_1000710, MADE_1000720, MADE_1000715, MADE_1012415